Propanoate degradation in Bifidobacterium parmae

Class: Organic acid metabolism. Proteins placed by automatic annotation (unreviewed entries).

Member: aconitate hydratase (EC 4.2.1.3). Genes: Uis4E_1281 (A0A2N5J342)
  citrate = D-threo-isocitrate [RHEA:10336]
Member: 3-isopropylmalate dehydratase (EC 4.2.1.33). Genes: leuC (Uis4E_0780, A0A2N5J4A7)
  (2R,3S)-3-isopropylmalate = (2S)-2-isopropylmalate [RHEA:32287]
